Organism: Punica granatum
Source: MapMan bin assignment (PLAZA 5.0)

Genes assigned to this bin (4):
PGR042G0346, PGR102G0071, PGR102G1185, PGR119G2562

MapMan bin: Solute transport > carrier-mediated transport > DMT superfamily > NST-TPT group > nucleotide sugar transporter (GONST1/2/3/4)
Identifier: 24.2.1.1.4
Parent bin: Solute transport > carrier-mediated transport > DMT superfamily > NST-TPT group
